L-serine biosynthesis in Paracoccus limosus

Class: Amino-acid biosynthesis. Proteins placed by automatic annotation (unreviewed entries).

Sub-pathway: L-serine from 3-phospho-D-glycerate
Step 1 of 3: phosphoglycerate dehydrogenase (EC 1.1.1.95); 2-oxoglutarate reductase (EC 1.1.1.399). Genes: GL279_06170 (A0A844GZW0)
  (2R)-3-phosphoglycerate + NAD(+) = 3-phosphooxypyruvate + NADH + H(+) [RHEA:12641]
  (R)-2-hydroxyglutarate + NAD(+) = 2-oxoglutarate + NADH + H(+) [RHEA:49612]
Step 2 of 3: phosphoserine transaminase (EC 2.6.1.52). Genes: GL279_06165 (A0A844H2E6)
  O-phospho-L-serine + 2-oxoglutarate = 3-phosphooxypyruvate + L-glutamate [RHEA:14329]
  4-(phosphooxy)-L-threonine + 2-oxoglutarate = (R)-3-hydroxy-2-oxo-4-phosphooxybutanoate + L-glutamate [RHEA:16573]
Step 3 of 3: phosphoserine phosphatase (EC 3.1.3.3). Genes: serB (GL279_06160, A0A844H3Q2)
  O-phospho-D-serine + H2O = D-serine + phosphate [RHEA:24873]
  O-phospho-L-serine + H2O = L-serine + phosphate [RHEA:21208]
